Organism: Callithrix jacchus

Ligands in cell-cell communication lists:
- NECTIN1: listed by ConnectomeDB2025; inferred from the human pair; PMID 11544254, 12011057

Receptor: NECTIN4